Organism: Triticum aestivum
Source: MapMan bin assignment (PLAZA 5.0)

Component ASH2 (4):
LOC123103039, LOC123111165, LOC123111212, LOC123120314

Component RBL (3):
LOC123085020, LOC123098325, LOC123093044

Component WDR5 (6):
LOC123095964, LOC123087028, LOC123044477, LOC123052338, LOC123090933, LOC123188186

Auxiliary component S2Lb (3):
- LOC123086875 (protein ANTHESIS POMOTING FACTOR 1-like)
- LOC123091105 (protein ANTHESIS POMOTING FACTOR 1)
- LOC123096107 (protein ANTHESIS POMOTING FACTOR 1)

MapMan bin: Chromatin organisation > post-translational histone modification > histone lysine methylation > COMPASS histone trimethylation complex
Identifier: 12.3.3.1
Parent bin: Chromatin organisation > post-translational histone modification > histone lysine methylation
Child terms with annotated genes: Chromatin organisation > post-translational histone modification > histone lysine methylation > COMPASS histone trimethylation complex > component ASH2 (4); Chromatin organisation > post-translational histone modification > histone lysine methylation > COMPASS histone trimethylation complex > component RBL (3); Chromatin organisation > post-translational histone modification > histone lysine methylation > COMPASS histone trimethylation complex > component WDR5 (6); Chromatin organisation > post-translational histone modification > histone lysine methylation > COMPASS histone trimethylation complex > auxiliary component S2Lb (3)
